Organism: Micromonospora inositola. Proteins placed by automatic annotation (unreviewed entries).

Other members. Genes: lspA (GA0070613_3685, A0A1C5IYM9)

Pathway: lipoprotein biosynthesis (signal peptide cleavage) (protein modification) in Micromonospora inositola.
